Glycine biosynthesis in Halopseudomonas yangmingensis

Class: Amino-acid biosynthesis. Proteins placed by automatic annotation (unreviewed entries).

Sub-pathway: glycine from L-serine
Step 1 of 1: glycine hydroxymethyltransferase (EC 2.1.2.1). Genes: glyA (SAMN05216217_103118, A0A1I4PV79)
  (6R)-5,10-methylene-5,6,7,8-tetrahydrofolate + glycine + H2O = (6S)-5,6,7,8-tetrahydrofolate + L-serine [RHEA:15481]
